A KEGG organism pathway
Organism: Comamonas endophytica (Prokaryotes > Bacteria > Betaproteobacteria > Comamonas)
The steps and any description are KEGG's general ones. This genome's genes are matched to them by orthology.

Reactions:
3-Oxo-OPC8-CoA => OPC6-CoA. OPC6-CoA + Acetyl-CoA <=> CoA + 3-Oxo-OPC8-CoA (R07891, EC 2.3.1.16). Catalysed by acetyl-CoA acyltransferase: M9799_10445, M9799_15445, M9799_17700.
3-Oxo-OPC6-CoA => OPC4-CoA. OPC4-CoA + Acetyl-CoA <=> CoA + 3-Oxo-OPC6-CoA (R07895, EC 2.3.1.16). Catalysed by acetyl-CoA acyltransferase: M9799_10445, M9799_15445, M9799_17700.
3-Oxo-OPC4-CoA => (+)-7-Isojasmonic acid CoA. (+)-7-Isojasmonic acid CoA + Acetyl-CoA <=> CoA + 3-Oxo-OPC4-CoA (R07899, EC 2.3.1.16). Catalysed by acetyl-CoA acyltransferase: M9799_10445, M9799_15445, M9799_17700.

Other genes on the map:
M9799_06900: phospholipase

The pathway described above: alpha-Linolenic acid metabolism - Comamonas endophytica
KEGG pathway cenp00592
Class: Metabolism > Lipid metabolism
